Fatty acid elongation - Nymphaea colorata (blue-petal water lily)
KEGG pathway ncol00062
Organism: Nymphaea colorata (blue-petal water lily) (Eukaryotes > Plants > Basal angiosperms > Water-lily family)
The steps and any description are KEGG's general ones. This genome's genes are matched to them by orthology.
Class: Metabolism > Lipid metabolism

Reactions:
  trans-2,3-Dehydroacyl-CoA => Acyl-CoA. Acyl-CoA + NADP+ <=> trans-2,3-Dehydroacyl-CoA + NADPH + H+ (R07162, EC 1.3.1.38). Catalysed by mitochondrial enoyl-[acyl-carrier protein] reductase / trans-2-enoyl-CoA reductase: 116254607.
  trans-Hex-2-enoyl-CoA => Hexanoyl-CoA. trans-Hex-2-enoyl-CoA + NADPH + H+ <=> Hexanoyl-CoA + NADP+ (R06985, EC 1.3.1.38). Catalysed by mitochondrial enoyl-[acyl-carrier protein] reductase / trans-2-enoyl-CoA reductase: 116254607.
  trans-Oct-2-enoyl-CoA => Octanoyl-CoA. Octanoyl-CoA + NADP+ <=> trans-Oct-2-enoyl-CoA + NADPH + H+ (R03776, EC 1.3.1.38). Catalysed by mitochondrial enoyl-[acyl-carrier protein] reductase / trans-2-enoyl-CoA reductase: 116254607.
  trans-Dec-2-enoyl-CoA => Decanoyl-CoA. Decanoyl-CoA + NADP+ <=> trans-Dec-2-enoyl-CoA + NADPH + H+ (R04753, EC 1.3.1.38). Catalysed by mitochondrial enoyl-[acyl-carrier protein] reductase / trans-2-enoyl-CoA reductase: 116254607.
  2-trans-Dodecenoyl-CoA => Lauroyl-CoA. Lauroyl-CoA + NADP+ <=> 2-trans-Dodecenoyl-CoA + NADPH + H+ (R03856, EC 1.3.1.38). Catalysed by mitochondrial enoyl-[acyl-carrier protein] reductase / trans-2-enoyl-CoA reductase: 116254607.
  trans-Tetradec-2-enoyl-CoA => Tetradecanoyl-CoA. Tetradecanoyl-CoA + NADP+ <=> trans-Tetradec-2-enoyl-CoA + NADPH + H+ (R03989, EC 1.3.1.38). Catalysed by mitochondrial enoyl-[acyl-carrier protein] reductase / trans-2-enoyl-CoA reductase: 116254607.
  trans-Hexadec-2-enoyl-CoA => Palmitoyl-CoA. Palmitoyl-CoA + NADP+ <=> trans-Hexadec-2-enoyl-CoA + NADPH + H+ (R01278, EC 1.3.1.38). Catalysed by mitochondrial enoyl-[acyl-carrier protein] reductase / trans-2-enoyl-CoA reductase: 116254607.
  Palmitoyl-CoA => Hexadecanoic acid. Palmitoyl-CoA + H2O <=> CoA + Hexadecanoic acid (R01274, EC 3.1.2.2, 3.1.2.22). Catalysed by acyl-coenzyme A thioesterase 1/2/4: 116252603; palmitoyl-protein thioesterase: 116252558.
  Malonyl-CoA + Very-long-chain acyl-CoA => Very-long-chain 3-oxoacyl-CoA. Very-long-chain acyl-CoA + Malonyl-CoA <=> Very-long-chain 3-oxoacyl-CoA + CO2 + CoA (R10825, EC 2.3.1.199). Catalysed by 3-ketoacyl-CoA synthase: 116262893, 116263048, 116252963, 116263360, 116254266, 116254276, 116255602, 116255654, 116255732, 116267054, 116267816, 116246380, 116257473, 116247384, 116258988, 116260119.
  Very-long-chain 3-oxoacyl-CoA => Very-long-chain (3R)-3-hydroxyacyl-CoA. Very-long-chain (3R)-3-hydroxyacyl-CoA + NADP+ <=> Very-long-chain 3-oxoacyl-CoA + NADPH + H+ (R10826, EC 1.1.1.330). Catalysed by 17beta-estradiol 17-dehydrogenase / very-long-chain 3-oxoacyl-CoA reductase: 116250499, 116250501, 116247031, 116247126, 116247397, 116248070, 116248071, 116248133, 116248417, 116248703.
  Very-long-chain (3R)-3-hydroxyacyl-CoA => Very-long-chain trans-2,3-dehydroacyl-CoA. Very-long-chain (3R)-3-hydroxyacyl-CoA <=> Very-long-chain trans-2,3-dehydroacyl-CoA + H2O (R10827, EC 4.2.1.134). Catalysed by very-long-chain (3R)-3-hydroxyacyl-CoA dehydratase: 116249819, 116255723.
  Very-long-chain trans-2,3-dehydroacyl-CoA => Long-chain acyl-CoA. Very-long-chain acyl-CoA + NADP+ <=> Very-long-chain trans-2,3-dehydroacyl-CoA + NADPH + H+ (R10828, EC 1.3.1.93). Catalysed by very-long-chain enoyl-CoA reductase: 116255717.
  Long-chain acyl-CoA => Long-chain fatty acid. Long-chain acyl-CoA + H2O <=> Long-chain fatty acid + CoA (R09450, EC 3.1.2.2). Catalysed by acyl-coenzyme A thioesterase 1/2/4: 116252603.

Modules complete in this genome:
  Fatty acid elongation in endoplasmic reticulum (M00415)
